IgSF CAM signaling - Acipenser ruthenus (sterlet) (part 1 of 2)
KEGG pathway arut04517
Organism: Acipenser ruthenus (sterlet) (Eukaryotes > Animals > Fishes > other Actinopterygii)
Genes are placed on KEGG's reference pathway by orthology. The organism may not use every step.

Interactions and regulation (reference wiring, genes placed by orthology)
Key: -> activation, -| inhibition, => induced expression, =| repressed expression, --- binding, -+- dissociation, ..> indirect effect, -/- lost interaction, ... state change.
117408919 [ANK2] --- 117415636 [SPTBN1_4_5] group (117415636 [SPTBN1_4_5], 117422559 [SPTBN1_4_5], 117435238 [SPTBN1_4_5], 117396909 [SPTAN], 117422341 [SPTAN])
117400717 [PTK2] group (117400717 [PTK2], 117435256 [PTK2], 117962688 [PTK2], 117972064 [PTK2]) -> 117403304 [FYN] group (117403304 [FYN], 117410990 [FYN], 117419815 [SRC], 117431239 [SRC])
117403304 [FYN] group -> rhoac group (rhoac, 117401697 [RHOA], 117404314 [RHOA], 117412320 [RHOA], 117429429 [RHOA], 117962391 [RHOA], 117963525 [RHOA])
117397087 [F11R]/117962394 [F11R] --- 117397087 [F11R]/117962394 [F11R]
117397087 [F11R]/117962394 [F11R] -> 117402228 [AF6]/117411391 [AF6]; rapgef2b/117408609 [RAPGEF2]; the complex of 117394603 [PARD3]/117399699 [PARD3] + 117394271 [PARD6] group (117394271 [PARD6], 117399582 [PARD6], 117419954 [PARD6], 117424753 [PARD6], 117425073 [PARD6], 117426318 [PARD6]) + 117417365 [PRKCI]/117423564 [PRKCI]; 117428010 [TJP1]/117429450 [TJP1]
rapgef2b/117408609 [RAPGEF2] -> 117417594 [RAP1A] group (117417594 [RAP1A], 117431526 [RAP1A], 117415871 [RAP1B], 117419830 [RAP1B])
117402228 [AF6]/117411391 [AF6] -> 117417594 [RAP1A] group
117405978 [PAK1]/117973040 [PAK1] -> cdc42/117424587 [CDC42]/117425264 [CDC42]; 117418183 [RAC1]/117431016 [RAC1]
117394730 [PLCG1] group (117394730 [PLCG1], 117399853 [PLCG1], 117420443 [PLCG1], 117430821 [PLCG1], 117424336 [PLCG2], 117424596 [PLCG2], 117425617 [PLCG2]) -> D-myo-Inositol 1,4,5-trisphosphate
117401124 [ITGA5] group (117401124 [ITGA5], 117966984 [ITGA5], 117433491 [ITGB3], 117434519 [ITGB3]) --- 117397087 [F11R]/117962394 [F11R]
117403959 [ITGB2] group (117403959 [ITGB2], 117403981 [ITGB2], 117404271 [ITGB2], 117426980 [ITGB2]) --- 117397087 [F11R]/117962394 [F11R]
117405582 [JAM2]/117406513 [JAM2] --- 117405582 [JAM2]/117406513 [JAM2]
117405582 [JAM2]/117406513 [JAM2] -> the complex of 117394603 [PARD3]/117399699 [PARD3] + 117394271 [PARD6] group + 117417365 [PRKCI]/117423564 [PRKCI]; 117428010 [TJP1]/117429450 [TJP1]
itga4 group (itga4, 117426976 [ITGA4], 117394292 [ITGB1], 117399965 [ITGB1]) --- 117405582 [JAM2]/117406513 [JAM2]
117404274 [L1CAM] --- 117404274 [L1CAM]
117404274 [L1CAM] -> 117408570 [KDR]/117420387 [KDR]; 117397731 [FGFR1]/117962604 [FGFR1]; nrp1a/117400198 [NRP1]; 117408919 [ANK2]
117396922 [ABL1]/117422371 [ABL1] -| 117400133 [CTNNB1]/117435320 [CTNNB1] (phosphorylation)
117400133 [CTNNB1]/117435320 [CTNNB1] --- 117394794 [CDH2]/117400516 [CDH2]
117396904 [SRGAP] group (117396904 [SRGAP], 117414048 [SRGAP], 117415683 [SRGAP], 117419774 [SRGAP], 117430576 [SRGAP], 117963455 [SRGAP]) -| cdc42/117424587 [CDC42]/117425264 [CDC42]; rhoac group
117412042 [AIP3] -> 117417594 [RAP1A] group
117397139 [AKT] group (117397139 [AKT], 117398601 [AKT], 117400209 [AKT], 117403056 [AKT], 117411324 [AKT], 117412568 [AKT], 117414362 [AKT], 117415905 [AKT], 117416317 [AKT], 117422488 [AKT], 117423438 [AKT]) -| 117405839 [GSK3B]/117407370 [GSK3B] (phosphorylation)
117405839 [GSK3B]/117407370 [GSK3B] -| 117400133 [CTNNB1]/117435320 [CTNNB1] (phosphorylation)
117396904 [SRGAP] group -| the complex of 117424190 [MYH9s]/117431002 [MYH9s] + 117394724 [MYL12] group (117394724 [MYL12], 117399231 [MYL12], 117427144 [MYL9], 117431434 [MYL9])
the complex of wasla/117419683 [WASL] + pak2b group (pak2b, 117394359 [PAK4], 117415503 [PAK4], 117400535 [PAK6], 117421884 [PAK6], 117973986 [PAK6], 117405978 [PAK1], 117973040 [PAK1], 117412197 [PAK3], 117403291 [PAK5], 117411121 [PAK5]) -> actb1 group (actb1, 117418240 [ACTB_G1], 117423427 [ACTB_G1], 117424565 [ACTB_G1])
117397235 [ASAM] --- 117397235 [ASAM]
117397235 [ASAM] -> 117428010 [TJP1]/117429450 [TJP1]
cdc42/117424587 [CDC42]/117425264 [CDC42] -> 117410082 [BAIAP2] group (117410082 [BAIAP2], 117423383 [BAIAP2], 117424646 [BAIAP2], 117969974 [BAIAP2])
117410082 [BAIAP2] group -> actb1 group (indirect effect)
117428133 [PXN]/117973322 [PXN] -| 117416529 [ARF6]/117422001 [ARF6]
117416529 [ARF6]/117422001 [ARF6] -> 117418183 [RAC1]/117431016 [RAC1]
117429572 [GIT1]/117430607 [GIT1] -| 117416529 [ARF6]/117422001 [ARF6]
117409284 [PTPRD] group (117409284 [PTPRD], 117421380 [PTPRD], 117408471 [PTPRF], 117417102 [PTPRF], 117401306 [PTPRS], 117966307 [PTPRS]) --- 117409284 [PTPRD] group
117409284 [PTPRD] group -> ppfia2 group (ppfia2, 117428121 [PPFIA], 117432313 [PPFIA], 117434889 [PPFIA], 117965978 [PPFIA]); the complex of 117417847 [CASKIN]/117423595 [CASKIN]/117431237 [CASKIN] + caska/117406144 [CASK]; 117394896 [TRIO]/117399506 [TRIO]
ppfia2 group -> 117414964 [ERC1]/117419463 [ERC1]/117971201 [ERC1]; 117402495 [RIMS1]/117411104 [RIMS1]; 117429572 [GIT1]/117430607 [GIT1]; grip1/117412606 [GRIP]/117413608 [GRIP]
117394896 [TRIO]/117399506 [TRIO] -> rhoac group; 117418183 [RAC1]/117431016 [RAC1]
lrfn5a/117423615 [LRFN5] --- 117409284 [PTPRD] group
117434795 [LRRC4C] --- 117408471 [PTPRF]/117417102 [PTPRF]
117397161 [KIRREL] group (117397161 [KIRREL], 117397389 [KIRREL], 117434052 [KIRREL], 117966784 [KIRREL], 117971982 [KIRREL]) --- 117397161 [KIRREL] group
117397161 [KIRREL] group -> cd2ap/117411583 [CD2AP]; 117428010 [TJP1]/117429450 [TJP1]; the complex of 117394603 [PARD3]/117399699 [PARD3] + 117394271 [PARD6] group + 117417365 [PRKCI]/117423564 [PRKCI]; caska/117406144 [CASK]
117428010 [TJP1]/117429450 [TJP1] -> magi2a/117412042 [AIP3]/117419695 [AIP1] (indirect effect)
magi2a/117412042 [AIP3]/117419695 [AIP1] -> actb1 group
cd2ap/117411583 [CD2AP] -> nphs2 (indirect effect)
nphs2 -> 117405188 [TRPC6]/117972628 [TRPC6]; actb1 group
wasla/117419683 [WASL] -> arpc5b group (arpc5b, actr2a, 117396686 [ARPC5], 117417485 [ARPC5], 117421853 [ARPC5], 117412256 [ARPC4], 117427929 [ARPC3], 117973289 [ARPC3], 117417962 [ARPC1A_B], 117418151 [ARPC1A_B], zgc:86896, 117424446 [ARPC1A_B], 117431530 [ARPC1A_B], 117431531 [ARPC1A_B], 117394797 [ACTR3], 117400542 [ACTR3], 117401157 [ACTR3], 117427199 [ACTR3], 117398544 [ACTR2], 117402933 [ACTR2], 117967870 [ACTR2], 117414152 [ARPC2], 117427175 [ARPC2]) (indirect effect)
arpc5b group -> actb1 group
117427694 [NTRK3]/117962476 [NTRK3] --- 117401306 [PTPRS]/117966307 [PTPRS]
117401306 [PTPRS]/117966307 [PTPRS] -> 117400133 [CTNNB1]/117435320 [CTNNB1] (dephosphorylation)
117400133 [CTNNB1]/117435320 [CTNNB1] --- 117424208 [CDH1]/117425027 [CDH1]
117405223 [IL1RAPL] group (117405223 [IL1RAPL], 117406505 [IL1RAPL], 117412064 [IL1RAPL], 117430533 [IL1RAPL]) --- 117409284 [PTPRD]/117421380 [PTPRD]
117409284 [PTPRD]/117421380 [PTPRD] -> 117421096 [MTSS1] group (117421096 [MTSS1], 117424621 [MTSS1], 117425741 [MTSS1], 117431790 [MTSS1])
117416597 [IL1RAP]/117423775 [IL1RAP] --- 117409284 [PTPRD]/117421380 [PTPRD]
117404602 [NLGN] group (117404602 [NLGN], 117406182 [NLGN], 117407485 [NLGN], 117412286 [NLGN], 117417448 [NLGN], 117423408 [NLGN], 117430781 [NLGN], 117967631 [NLGN]) --- 117409284 [PTPRD]/117421380 [PTPRD]
117401697 [RHOA] group (rhoac, 117401697 [RHOA], 117404314 [RHOA], 117412320 [RHOA], 117429429 [RHOA], 117962391 [RHOA], 117963525 [RHOA], 117418183 [RAC1], 117431016 [RAC1]) -> 117400717 [PTK2] group; 117424712 [BCAR1]/117425067 [BCAR1]; 117428133 [PXN]/117973322 [PXN]; mylk4a group (mylk4a, mylk5, 117408899 [MYLK], 117424756 [MYLK], 117425952 [MYLK], 117426995 [MYLK], 117430381 [MYLK], 117964469 [MYLK]) (indirect effect)
117401697 [RHOA] group -> 117415500 [ACTN1_4]/117419763 [ACTN1_4]/117422225 [ACTN1_4]
117415500 [ACTN1_4]/117419763 [ACTN1_4]/117422225 [ACTN1_4] --- actb1 group
117423489 [PRKCA] group (117423489 [PRKCA], 117424636 [PRKCA], 117418057 [PRKCB], 117431125 [PRKCB], 117409942 [PRKCG], 117966808 [PRKCG]) -> mapk13 group (mapk13, 117411959 [P38], zgc:171775, 117414715 [P38], 117414718 [P38], 117419844 [P38], 117428934 [P38], 117963411 [P38], 117973539 [P38]); mapk9 group (mapk9, 117409061 [JNK], 117415548 [JNK], 117418084 [JNK], 117431535 [JNK], 117962527 [JNK]); 117398123 [ERK]/117426782 [ERK]/117973328 [ERK] (indirect effect)
117407452 [NECTIN3] group (117407452 [NECTIN3], 117397385 [NECTIN1], 117406536 [NECTIN1], 117966668 [NECTIN1], 117410086 [NECTIN4], 117968547 [NECTIN4]) --- 117397385 [NECTIN1]/117406536 [NECTIN1]/117966668 [NECTIN1]
117397385 [NECTIN1]/117406536 [NECTIN1]/117966668 [NECTIN1] -> 117402228 [AF6]/117411391 [AF6]
117402228 [AF6]/117411391 [AF6] -> 117405356 [LMO7]/117406941 [LMO7]; 117404975 [SSX2IP]/117416962 [SSX2IP]; 117415500 [ACTN1_4]/117419763 [ACTN1_4]/117422225 [ACTN1_4]; 117416038 [SORBS1]/117418209 [SORBS1]; 117415756 [VCL]/117418596 [VCL]; cdc42/117424587 [CDC42]/117425264 [CDC42]
117404975 [SSX2IP]/117416962 [SSX2IP] -> actb1 group
117405356 [LMO7]/117406941 [LMO7] -> actb1 group
117415500 [ACTN1_4]/117419763 [ACTN1_4]/117422225 [ACTN1_4] -> actb1 group
cdc42/117424587 [CDC42]/117425264 [CDC42] -> 117427590 [IQGAP1]/117429953 [IQGAP1] (indirect effect)
117417594 [RAP1A] group -> 117427590 [IQGAP1]/117429953 [IQGAP1] (indirect effect)
117416038 [SORBS1]/117418209 [SORBS1] -> actb1 group
117415756 [VCL]/117418596 [VCL] -> actb1 group
117406796 [CD96] --- 117397385 [NECTIN1]/117406536 [NECTIN1]/117966668 [NECTIN1]
117433224 [NECTIN2] group (117407452 [NECTIN3], 117433224 [NECTIN2], 117434013 [NECTIN2], 117964905 [NECTIN2]) --- 117433224 [NECTIN2]/117434013 [NECTIN2]/117964905 [NECTIN2]
117433224 [NECTIN2]/117434013 [NECTIN2]/117964905 [NECTIN2] -> 117402228 [AF6]/117411391 [AF6]
117405442 [TIGIT] --- 117433224 [NECTIN2]/117434013 [NECTIN2]/117964905 [NECTIN2]
117410134 [SLAMF1] --- 117410134 [SLAMF1]
117410134 [SLAMF1] -> 117406674 [SH2D1A]; ptpn6 group (ptpn6, ptpn11b, 117425918 [PTPN11], 117426726 [PTPN11], 117428180 [PTPN11]); inpp5d; csk/117428201 [CSK]/117971999 [CSK]
117406674 [SH2D1A] -> 117410990 [FYN] group (117403304 [FYN], 117410990 [FYN], 117413407 [LCK], 117414135 [LCK])
117410990 [FYN] group -> 117415594 [PRKCQ]/117419795 [PRKCQ]; inpp5d (phosphorylation)
inpp5d -> dok1b/117420573 [DOK1]/117971671 [DOK2] (indirect effect)
dok1b/117420573 [DOK1]/117971671 [DOK2] -> 117403679 [RASA1]/117403974 [RASA1] (indirect effect)
117400487 [CD226]/117435291 [CD226] --- 117433224 [NECTIN2]/117434013 [NECTIN2]/117964905 [NECTIN2]
117397385 [NECTIN1] group (117407452 [NECTIN3], 117397385 [NECTIN1], 117406536 [NECTIN1], 117966668 [NECTIN1], 117433224 [NECTIN2], 117434013 [NECTIN2], 117964905 [NECTIN2], 117410086 [NECTIN4], 117968547 [NECTIN4]) --- 117407452 [NECTIN3]
117407452 [NECTIN3] -> 117402228 [AF6]/117411391 [AF6]
117405442 [TIGIT] --- 117407452 [NECTIN3]
117406536 [NECTIN1] group (117397385 [NECTIN1], 117406536 [NECTIN1], 117966668 [NECTIN1], 117410086 [NECTIN4], 117968547 [NECTIN4]) --- 117410086 [NECTIN4]/117968547 [NECTIN4]
117410086 [NECTIN4]/117968547 [NECTIN4] -> 117402228 [AF6]/117411391 [AF6]
caska/117406144 [CASK] -> actb1 group (indirect effect)
mpp3a -> actb1 group (indirect effect)
si:ch211-132g1.1 group (si:ch211-132g1.1, 117412873 [CD2], 117413194 [CD2], 117431021 [CD2], 117970026 [CD2]) --- 117410174 [CD48]
117410174 [CD48] -> 117406674 [SH2D1A]; ptpn6 group; inpp5d; csk/117428201 [CSK]/117971999 [CSK]
117410210 [LY9] --- 117410210 [LY9]
117410210 [LY9] -> 117406674 [SH2D1A]; ptpn6 group; inpp5d; csk/117428201 [CSK]/117971999 [CSK]
117410103 [CD84] group (117410103 [CD84], 117410135 [CD84], 117410195 [CD84], 117966740 [CD84], 117966772 [CD84]) --- 117410103 [CD84] group
117410103 [CD84] group -> 117406674 [SH2D1A]; ptpn6 group; inpp5d; csk/117428201 [CSK]/117971999 [CSK]
117403304 [FYN]/117410990 [FYN] -> 117394730 [PLCG1] group (phosphorylation)
117394730 [PLCG1] group -> Calcium cation (indirect effect)
117394730 [PLCG1] group -> 117398123 [ERK]/117426782 [ERK]/117973328 [ERK] (indirect effect)
117433224 [NECTIN2]/117434013 [NECTIN2]/117964905 [NECTIN2] --- 117400487 [CD226]/117435291 [CD226]
117400487 [CD226]/117435291 [CD226] -> the complex of 117403959 [ITGB2] group + 117403304 [FYN]/117410990 [FYN]; 117422907 [GRB2]/117424057 [GRB2]
117422907 [GRB2]/117424057 [GRB2] -> 117973822 [LCP2]
117422907 [GRB2]/117424057 [GRB2] -> pik3cb group (pik3cb, 117401370 [PIK3R1_2_3], 117403662 [PIK3R1_2_3], 117404001 [PIK3R1_2_3], 117407471 [PIK3R1_2_3], 117417119 [PIK3R1_2_3], 117428991 [PIK3R1_2_3], 117417151 [PIK3CA_B_D], 117417457 [PIK3CA_B_D], 117423098 [PIK3CA_B_D], 117425425 [PIK3CA_B_D], 117432219 [PIK3CA_B_D]) (indirect effect)
pik3cb group -> 117397139 [AKT] group (indirect effect)
117397139 [AKT] group -| 117407343 [FOXO1] (phosphorylation)
117973822 [LCP2] -> vav2 group (vav2, 117402063 [VAV], 117410605 [VAV], 117417288 [VAV], 117965657 [VAV]) (indirect effect)
vav2 group -> 117394730 [PLCG1] group (indirect effect)
117972616 [CD80] --- 117406124 [CD28]/117426134 [CD28]
117406124 [CD28]/117426134 [CD28] -> pik3cb group; 117422907 [GRB2]/117424057 [GRB2]
pik3cb group -> 117418593 [PDPK1]/117431063 [PDPK1] (indirect effect)
117418593 [PDPK1]/117431063 [PDPK1] -> 117397139 [AKT] group (indirect effect)
117405103 [CD86]/117405133 [CD86]/117407081 [CD86] --- 117406124 [CD28]/117426134 [CD28]
117433224 [NECTIN2] group --- 117405442 [TIGIT]
117405442 [TIGIT] -> 117422907 [GRB2]/117424057 [GRB2]
117422907 [GRB2]/117424057 [GRB2] -> inpp5d
inpp5d -| 117428255 [MAP2K1] group (117428255 [MAP2K1], 117964269 [MAP2K1], 117401470 [MAP2K2], 117966151 [MAP2K2]); pik3cb group; 117432247 [TRAF6]/117435117 [TRAF6] (indirect effect)
117397385 [NECTIN1]/117406536 [NECTIN1]/117966668 [NECTIN1] --- 117406796 [CD96]
117406796 [CD96] -> 117422907 [GRB2]/117424057 [GRB2]

Genes
mylk4a (117394608): probable serine/threonine-protein kinase irlB isoform X1 [K00907; EC 2.7.11.18]
117408899: LOW QUALITY PROTEIN: myosin light chain kinase, smooth muscle-like [K00907; EC 2.7.11.18]
117424756: myosin light chain kinase 3-like isoform X1 [K00907; EC 2.7.11.18]
117425952: myosin light chain kinase 3-like isoform X1 [K00907; EC 2.7.11.18]
117426995: myosin light chain kinase, smooth muscle-like isoform X1 [K00907; EC 2.7.11.18]
117430381: myosin light chain kinase 2, skeletal/cardiac muscle-like [K00907; EC 2.7.11.18]
mylk5 (117433415): myosin light chain kinase, smooth muscle [K00907; EC 2.7.11.18]
117964469: myosin light chain kinase 2, skeletal/cardiac muscle-like [K00907; EC 2.7.11.18]
117417151: phosphatidylinositol 4,5-bisphosphate 3-kinase catalytic subunit beta isoform-like [K00922; EC 2.7.1.153]
117417457: phosphatidylinositol 4,5-bisphosphate 3-kinase catalytic subunit alpha isoform [K00922; EC 2.7.1.153]
117423098: phosphatidylinositol 4,5-bisphosphate 3-kinase catalytic subunit alpha isoform-like [K00922; EC 2.7.1.153]
pik3cb (117423331): phosphatidylinositol 4,5-bisphosphate 3-kinase catalytic subunit beta isoform isoform X1 [K00922; EC 2.7.1.153]
117425425: LOW QUALITY PROTEIN: phosphatidylinositol 4,5-bisphosphate 3-kinase catalytic subunit delta isoform-like [K00922; EC 2.7.1.153]
117432219: LOW QUALITY PROTEIN: phosphatidylinositol 4,5-bisphosphate 3-kinase catalytic subunit delta isoform-like [K00922; EC 2.7.1.153]
117394730: 1-phosphatidylinositol 4,5-bisphosphate phosphodiesterase gamma-1-like isoform X1 [K01116; EC 3.1.4.11]
117399853: LOW QUALITY PROTEIN: 1-phosphatidylinositol 4,5-bisphosphate phosphodiesterase gamma-1-like [K01116; EC 3.1.4.11]
117420443: 1-phosphatidylinositol 4,5-bisphosphate phosphodiesterase gamma-1-like isoform X1 [K01116; EC 3.1.4.11]
117430821: 1-phosphatidylinositol 4,5-bisphosphate phosphodiesterase gamma-1-like isoform X1 [K01116; EC 3.1.4.11]
117400133: catenin beta-1 [K02105]
117435320: catenin beta-1-like isoform X1 [K02105]
117401370: phosphatidylinositol 3-kinase regulatory subunit gamma-like isoform X1 [K02649]
117403662: phosphatidylinositol 3-kinase regulatory subunit alpha isoform X1 [K02649]
117404001: phosphatidylinositol 3-kinase regulatory subunit alpha isoform X2 [K02649]
117407471: phosphatidylinositol 3-kinase regulatory subunit gamma isoform X1 [K02649]
117417119: phosphatidylinositol 3-kinase regulatory subunit gamma-like isoform X1 [K02649]
117428991: phosphatidylinositol 3-kinase regulatory subunit gamma-like isoform X1 [K02649]
117423489: protein kinase C alpha type isoform X1 [K02677; EC 2.7.11.13]
117424636: LOW QUALITY PROTEIN: protein kinase C alpha type-like [K02677; EC 2.7.11.13]
117405839: LOW QUALITY PROTEIN: glycogen synthase kinase-3 beta [K03083; EC 2.7.11.26]
117407370: glycogen synthase kinase-3 beta isoform X1 [K03083; EC 2.7.11.26]
inpp5d (117423440): phosphatidylinositol 3,4,5-trisphosphate 5-phosphatase 1 isoform X1 [K03084; EC 3.1.3.86]
117432247: TNF receptor-associated factor 6-like [K03175; EC 2.3.2.27]
117435117: TNF receptor-associated factor 6-like [K03175; EC 2.3.2.27]
fga (117408452): fibrinogen alpha chain-like [K03903]
fgb (117408656): fibrinogen beta chain [K03904]
fgg (117408857): fibrinogen gamma chain [K03905]
117394603: partitioning defective 3 homolog [K04237]
117399699: partitioning defective 3 homolog [K04237]
117403679: ras GTPase-activating protein 1-like isoform X1 [K04352]
117403974: ras GTPase-activating protein 1 isoform X1 [K04352]
117417594: ras-related protein Rap-1A [K04353]
117431526: ras-related protein Rap-1A [K04353]
117397731: fibroblast growth factor receptor 1 isoform X1 [K04362; EC 2.7.10.1]
117962604: fibroblast growth factor receptor 1-like isoform X1 [K04362; EC 2.7.10.1]
117422907: growth factor receptor-bound protein 2-like isoform X1 [K04364]
117424057: growth factor receptor-bound protein 2 isoform X1 [K04364]
117428255: dual specificity mitogen-activated protein kinase kinase 1 [K04368; EC 2.7.12.2]
117964269: dual specificity mitogen-activated protein kinase kinase 1 [K04368; EC 2.7.12.2]
117401470: dual specificity mitogen-activated protein kinase kinase 2 [K04369; EC 2.7.12.2]
117966151: dual specificity mitogen-activated protein kinase kinase 2 [K04369; EC 2.7.12.2]
117398123: mitogen-activated protein kinase 3 isoform X1 [K04371; EC 2.7.11.24]
117426782: mitogen-activated protein kinase 1 [K04371; EC 2.7.11.24]
117973328: mitogen-activated protein kinase 1 [K04371; EC 2.7.11.24]
117418183: ras-related C3 botulinum toxin substrate 1 [K04392]
117431016: ras-related C3 botulinum toxin substrate 1-like [K04392]
117424587: cell division control protein 42 homolog [K04393]
117425264: cell division control protein 42 homolog [K04393]
cdc42 (117432225): cell division control protein 42 homolog isoform X1 [K04393]
117405978: serine/threonine-protein kinase PAK 1 [K04409; EC 2.7.11.1]
117973040: serine/threonine-protein kinase PAK 1-like [K04409; EC 2.7.11.1]
pak2b (117423416): serine/threonine-protein kinase PAK 2b [K04410; EC 2.7.11.1]
117409061: mitogen-activated protein kinase 10 isoform X1 [K04440; EC 2.7.11.24]
mapk9 (117413208): mitogen-activated protein kinase 9 isoform X1 [K04440; EC 2.7.11.24]
117415548: LOW QUALITY PROTEIN: mitogen-activated protein kinase 8 [K04440; EC 2.7.11.24]
117418084: mitogen-activated protein kinase 8 isoform X1 [K04440; EC 2.7.11.24]
117431535: mitogen-activated protein kinase 9-like isoform X1 [K04440; EC 2.7.11.24]
117962527: mitogen-activated protein kinase 10 isoform X7 [K04440; EC 2.7.11.24]
117411959: mitogen-activated protein kinase 12-like [K04441; EC 2.7.11.24]
zgc:171775 (117413780): mitogen-activated protein kinase 12 [K04441; EC 2.7.11.24]
117414715: mitogen-activated protein kinase 11 [K04441; EC 2.7.11.24]
117414718: mitogen-activated protein kinase 12-like [K04441; EC 2.7.11.24]
117419844: mitogen-activated protein kinase 12-like isoform X1 [K04441; EC 2.7.11.24]
117428934: mitogen-activated protein kinase 14 isoform X1 [K04441; EC 2.7.11.24]
mapk13 (117430486): mitogen-activated protein kinase 13 [K04441; EC 2.7.11.24]
117963411: mitogen-activated protein kinase 12-like [K04441; EC 2.7.11.24]
117973539: mitogen-activated protein kinase 11-like [K04441; EC 2.7.11.24]
117397139: RAC-beta serine/threonine-protein kinase-like [K04456; EC 2.7.11.1]
117398601: RAC-gamma serine/threonine-protein kinase-like isoform X1 [K04456; EC 2.7.11.1]
117400209: RAC-gamma serine/threonine-protein kinase-like [K04456; EC 2.7.11.1]
117403056: RAC-gamma serine/threonine-protein kinase isoform X1 [K04456; EC 2.7.11.1]
117411324: RAC-gamma serine/threonine-protein kinase-like isoform X1 [K04456; EC 2.7.11.1]
117412568: RAC-gamma serine/threonine-protein kinase-like isoform X1 [K04456; EC 2.7.11.1]
117414362: RAC-gamma serine/threonine-protein kinase-like [K04456; EC 2.7.11.1]
117415905: RAC-beta serine/threonine-protein kinase [K04456; EC 2.7.11.1]
117416317: RAC-gamma serine/threonine-protein kinase-like isoform X1 [K04456; EC 2.7.11.1]
117422488: RAC-alpha serine/threonine-protein kinase-like isoform X1 [K04456; EC 2.7.11.1]
117423438: RAC-alpha serine/threonine-protein kinase isoform X1 [K04456; EC 2.7.11.1]
117401697: rho-related GTP-binding protein RhoA-C [K04513]
117404314: rho-related GTP-binding protein RhoA-C [K04513]
117412320: transforming protein RhoA [K04513]
117429429: rho-related GTP-binding protein RhoA-D [K04513]
117962391: rho-related GTP-binding protein RhoA-D [K04513]
117963525: transforming protein RhoA [K04513]
rhoac (117971333): rho-related GTP-binding protein RhoA-C-like [K04513]
117405677: amyloid-beta A4 protein-like isoform X1 [K04520]
117407049: LOW QUALITY PROTEIN: amyloid-beta A4 protein-like [K04520]
117416597: interleukin-1 receptor accessory protein isoform X1 [K04723]
117423775: interleukin-1 receptor accessory protein-like [K04723]
117401048: sodium channel protein type 8 subunit alpha isoform X1 [K04840]
117966961: sodium channel protein type 8 subunit alpha isoform X1 [K04840]
117416132: potassium voltage-gated channel subfamily A member 1 [K04874]
117419392: potassium voltage-gated channel subfamily A member 1 [K04874]
